Acetyl-CoA biosynthesis in Sedimentitalea nanhaiensis

Class: Metabolic intermediate biosynthesis. Proteins placed by automatic annotation (unreviewed entries).

Sub-pathway: acetyl-CoA from acetate
Step 1 of 2: acetate kinase (EC 2.7.2.1). Genes: ackA (SAMN05216236_101122, A0A1I6X7Y8), ackA (SAMN05216236_1697, A0A1I7ECS5)
  acetate + ATP = acetyl phosphate + ADP [RHEA:11352]
